pyrimidine nucleobases salvage I

Organism: Zea mays CML52
Source: MaizeGDB_E2P2_CML52 E2P2 pathway table (computationally predicted pathway/genome database)

Identifier: PWY-7183
Synonyms: uracil salvage
Pathway class: Pyrimidine Nucleotide Salvage
Linked pathways: UMP -> UTP and CTP de novo biosynthesis
Evidence in the reference record: experimental

Summary (from the reference record of this pathway):
General Background The essential ribonucleoside triphosphates (UTP and CTP) can be synthesized either de novo (see superpathway of pyrimidine ribonucleotides de novo biosynthesis) or by utilizing free pyrimidine bases (uracil and cytosine) or their nucleosides (uridine and cytidine) by importing them from the environment. Both free bases and nucleosides can be imported into the cell by specialized transporters [PMID 8982282, 22616996, 22857534]. On the other hand, nucleotides (which are phosphorylated) can not be imported due to their negative charge, and thus can not be salvaged from the environment. Salvage is very important for many types of organisms and cells. Studies with the plant Arabidopsis thaliana showed that uracil salvage is necessary for early development [PMID 19563437] and that uridine salvage plays a crucial role in photoassimilate allocation and partioning [PMID 21828290]. The inability to salvage uracil caused a light-dependent dramatic pale-green to albino phenotype, dwarfism and the inability to produce viable progeny in loss-of-function mutants [PMID 19563437]. In mammals it is generally accepted that only the liver and kidney maintain de novo pyrimidine and purine synthesis, and supply other tissues and organs, including the brain, with pyrimidine nucleosides (mainly uridine) and purine nucleosides and bases for nucleotide synthesis [PMID 11782482, 15772079, 16769123]. Any of the pyrimidine bases and pyrimidine nucleosides can in theory serve as a total source of pyrimidine for ribonucleoside triphosphates biosynthesis (and subsequently for deoxyribonucleoside triphosphates synthesis). It is well documented that yeast prefer to salvage nucleobases, while animals prefer the salvage of nucleosides. About This Pathway The key enzyme in the salvage of the pyrimidine nucleobase uracil is uracil phosphoribosyltransferase (UPRT) (EC 2.4.2.9), which transfers a phosphoribosyl group from 5-phospho-α-D-ribose 1-diphosphate (PRPP) to uracil, generating UMP in a single step. The enzyme is found in archaea, bacteria, lower eukaryotes and plants [PMID 16660311, 216696, 2189783, 8856065, 11773618, 14658380]. This pathway was shown to be the major route for uracil salvage in potato tubers [PMID 12244448]. Mammals lack the enzyme, and thereby are unable to perform the one-step salvage of uracil [PMID 15685165] and are limited to recycling pyrimidine nucleosides via uridine kinases (see pyrimidine ribonucleosides salvage I). Some archaea, bacteria and lower eukaryotes that possess the enzyme cytosine deaminase (EC 3.5.4.1) are also able to salvage exogenously supplied cytosine by converting it to uracil (see pyrimidine nucleobases salvage II).

Steps:
1. 5-phospho-α-D-ribose 1-diphosphate + uracil => diphosphate + UMP (EC 2.4.2.9; URACIL-PRIBOSYLTRANS-RXN)
   enzyme: uracil phosphoribosyltransferase, encoded by Zm00019ab002000, Zm00019ab035930, Zm00019ab047530, Zm00019ab099560, Zm00019ab200240, Zm00019ab218900, Zm00019ab231130, Zm00019ab277710, Zm00019ab361210, Zm00019ab398500

Genes (10): Zm00019ab002000, Zm00019ab035930, Zm00019ab047530, Zm00019ab099560, Zm00019ab200240, Zm00019ab218900, Zm00019ab231130, Zm00019ab277710, Zm00019ab361210, Zm00019ab398500
